Organism: Oryza sativa ssp. japonica
Source: MapMan bin assignment (PLAZA 5.0)

Subgroup 1 (2):
LOC4333889, LOC4352821

Subgroup 2 (1):
LOC4324953

Subgroup 3 (2):
LOC4344299, Os03g0334000

Subgroup 4 (4):
LOC4325661 LOC4339288 LOC9271850 Os10g0476100

Subgroup 5 (21):
- LOC4324289 (serine/threonine-protein kinase AGC1-7)
- LOC4327129 (protein kinase PINOID 2-like)
- LOC4330185 (serine/threonine-protein kinase D6PK)
- LOC4330580 (protein kinase G11A-like)
- LOC4332276 (serine/threonine-protein kinase WAG1)
- LOC4333549 (protein kinase PINOID-like)
- LOC4335426 (phototropin-2-like)
- LOC4336231 (serine/threonine-protein kinase OXI1)
- LOC4336568 (serine/threonine-protein kinase D6PKL1)
- LOC4338179 (serine/threonine-protein kinase AGC1-7)
- LOC4340792 (protein kinase G11A-like)
- LOC4345907 (serine/threonine-protein kinase D6PK)
- LOC4346539 (serine/threonine-protein kinase D6PK)
- LOC4347373 (serine/threonine-protein kinase D6PK)
- LOC4347424 (serine/threonine-protein kinase UCN)
- LOC4349393 (serine/threonine-protein kinase D6PK)
- LOC4349531 (phototropin-1B-like)
- LOC4351240 (phototropin-1A-like)
- LOC4352216 (serine/threonine-protein kinase D6PKL1)
- LOC4352785 (protein kinase PINOID-like)
- LOC9269887 (serine/threonine-protein kinase UCN)

MapMan bin: Protein modification > phosphorylation > AGC protein kinase superfamily
Identifier: 18.4.6
Parent bin: Protein modification > phosphorylation
Child terms with annotated genes: Protein modification > phosphorylation > AGC protein kinase superfamily > protein kinase (MAST) (2); Protein modification > phosphorylation > AGC protein kinase superfamily > protein kinase (PDK) (1); Protein modification > phosphorylation > AGC protein kinase superfamily > protein kinase (AGC-VI/PKA) (2); Protein modification > phosphorylation > AGC protein kinase superfamily > protein kinase (AGC-VII/NDR) (4); Protein modification > phosphorylation > AGC protein kinase superfamily > protein kinase (AGC-VIII) (21)
